# Lipid metabolism > glycerolipid metabolism > glycerolipid degradation > phospholipase activities > phospholipase C activities

Organism: Zea mays
Source: MapMan bin assignment (MapMan store resource 537)

Lipid metabolism > glycerolipid metabolism > glycerolipid degradation > phospholipase activities > phospholipase C activities > phospholipase C (nPLC) (5):
- LOC100280012 (Non-specific phospholipase C2)
- LOC100285723 (uncharacterized LOC100285723)
- LOC100384160 (Non-specific phospholipase C1)
- LOC103644330 (non-specific phospholipase C2)
- LOC100384643 (Non-specific phospholipase C6)

Identifier: 5.2.10.2.3
Parent bin: Lipid metabolism > glycerolipid metabolism > glycerolipid degradation > phospholipase activities
Child terms with annotated genes: Lipid metabolism > glycerolipid metabolism > glycerolipid degradation > phospholipase activities > phospholipase C activities > phospholipase C (nPLC) (5)
